Organism: Brassica oleracea
Source: MapMan bin assignment (PLAZA 5.0)

Genes assigned to this bin (1):
- BolC3t21018H

MapMan bin: DNA damage response > DNA repair polymerase activities > DNA polymerase theta (TEB)
Identifier: 14.2.2
Parent bin: DNA damage response > DNA repair polymerase activities
